Organism: Cylindrospermum stagnale PCC 7417. Proteins placed by automatic annotation (unreviewed entries).

Member: beta-ketoacyl-[acyl-carrier-protein] synthase III (EC 2.3.1.180); branched-chain beta-ketoacyl-[acyl-carrier-protein] synthase (EC 2.3.1.300). Genes: fabH (Cylst_5828, K9X5P9)
  malonyl-[ACP] + acetyl-CoA + H(+) = 3-oxobutanoyl-[ACP] + CO2 + CoA [RHEA:12080]
  2-methylpropanoyl-CoA + malonyl-[ACP] + H(+) = 4-methyl-3-oxopentanoyl-[ACP] + CO2 + CoA [RHEA:42268]
  3-methylbutanoyl-CoA + malonyl-[ACP] + H(+) = 5-methyl-3-oxohexanoyl-[ACP] + CO2 + CoA [RHEA:42272]
  (2S)-2-methylbutanoyl-CoA + malonyl-[ACP] + H(+) = (4S)-4-methyl-3-oxohexanoyl-[ACP] + CO2 + CoA [RHEA:42276]
Member: 3-oxoacyl-[acyl-carrier-protein] reductase (EC 1.1.1.100). Genes: Cylst_2054 (K9WXQ5)
  a (3R)-hydroxyacyl-[ACP] + NADP(+) = a 3-oxoacyl-[ACP] + NADPH + H(+) [RHEA:17397]
Member: beta-ketoacyl-[acyl-carrier-protein] synthase I (EC 2.3.1.41); beta-ketoacyl-[acyl-carrier-protein] synthase II (EC 2.3.1.179). Genes: Cylst_1789 (K9WUJ5)
  a fatty acyl-[ACP] + malonyl-[ACP] + H(+) = a 3-oxoacyl-[ACP] + holo-[ACP] + CO2 [RHEA:22836]
  (9Z)-hexadecenoyl-[ACP] + malonyl-[ACP] + H(+) = 3-oxo-(11Z)-octadecenoyl-[ACP] + holo-[ACP] + CO2 [RHEA:55040]
Other members. Genes: acpP (Cylst_1788, K9WW58), Cylst_5380 (K9X6Y1)

Pathway: fatty acid biosynthesis (lipid metabolism) in Cylindrospermum stagnale PCC 7417.
